Organism: Metabacillus indicus. Proteins placed by automatic annotation (unreviewed entries).

Member: glucose-1-phosphate adenylyltransferase (EC 2.7.7.27). Genes: glgC (GS18_0214610, A0A084GR14)
  alpha-D-glucose 1-phosphate + ATP + H(+) = ADP-alpha-D-glucose + diphosphate [RHEA:12120]
Member: starch synthase (EC 2.4.1.21). Genes: glgA (GS18_0214600, A0A084GR12)
  [(1->4)-alpha-D-glucosyl](n) + ADP-alpha-D-glucose = [(1->4)-alpha-D-glucosyl](n+1) + ADP + H(+) [RHEA:18189]
Other members. Genes: glgB (GS18_0214615, A0A084GR15)

Pathway: glycogen biosynthesis (glycan biosynthesis) in Metabacillus indicus.
